Pathway: Sesquiterpenoid and triterpenoid biosynthesis - Pandoraea pulmonicola
KEGG pathway ppul00909
Organism: Pandoraea pulmonicola (Prokaryotes > Bacteria > Betaproteobacteria > Pandoraea)
Genes are placed on KEGG's reference pathway by orthology. The organism may not use every step.
Class: Metabolism > Metabolism of terpenoids and polyketides

Sesquiterpenoids (C15 terpenoids) are a group of terpenoids consisting of three isoprene units. They are derive from farnesyl diphosphate (FPP) and can be cyclized to produce various skeletal structures. Sesquiterpenoid biosynthesis begins with the loss of diphosphate from FPP under the action of sesquiterpene synthesis enzymes, generating an allylic cation that is highly susceptible to intramolecular attacks. Cyclization of the farnesyl cation may take place onto either of the remaining double bonds with the result that 6-, 10-, or 11-membered rings may be formed. Many sesquiterpenoids have been isolated from plants, fungi, marine organisms, and Streptomyces species. This map shows a few examples of acyclic and cyclic sesquiterpenoids.

Reactions:
- Squalene <=> Diploptene (R07322, EC 5.4.99.17). Catalysed by squalene-hopene/tetraprenyl-beta-curcumene cyclase: RO07_16105.
- Squalene => Diplopterol. Squalene + H2O <=> Diplopterol (R07323, EC 4.2.1.129). Catalysed by squalene-hopene/tetraprenyl-beta-curcumene cyclase: RO07_16105.

Compounds on the reference map, across all species:
trans,trans-Farnesyl diphosphate; Squalene; (S)-2,3-Epoxysqualene; (2E,6E)-Farnesol; Pentalenene; Trichodiene; Aristolochene; (2Z,6E)-Farnesol; Presqualene diphosphate; 2-trans,6-trans-Farnesal; PR-toxin; Nivalenol; Tetrahymanol; Diplopterol; Diploptene; delta-Cadinene; Gossypol; alpha-Amyrin; beta-Amyrin; Lupeol; Taraxerol; Costunolide; Capsidiol; beta-Caryophyllene; alpha-Farnesene; beta-Farnesene; Germacrene B; Humulene; Longifolene; Nerolidol; beta-Selinene; Solavetivone; Vetispiradiene; Amorpha-4,11-diene; (+)-Germacrene A; (-)-Germacrene D; (1E,4S,5E,7R)-Germacra-1(10),5-dien-11-ol; (+)-epi-Isozizaene; Geosmin; (S)-beta-Bisabolene; gamma-Bisabolene; gamma-Humulene; (+)-Valencene; (5S)-Albaflavenol; Albaflavenone; (5R)-Albaflavenol; 8-epi-Cedrol; Germacra-1(10),4,11(13)-trien-12-ol; Germacrene A acid; 5-Epiaristolochene; Solavetivol; 24-Hydroxy-beta-amyrin; (+)-alpha-Santalene; (+)-alpha-Barbatene; (+)-delta-Selinene; (3R,6E)-Nerolidol; Germacrene C; (E)-gamma-Bisabolene; (E)-alpha-Bisabolene; (S)-beta-Macrocarpene; cis-Muurola-3,5-diene; Patchoulol; Isomultiflorenol; Cucurbitadienol; Protostadienol; Arabidiol; Dammarenediol-II; Thalianol; Germanicol; Dammara-20,24-diene; Camelliol C; Lupan-3beta,20-diol; (+)-beta-Chamigrene; Parkeol; Pentalen-13-al; (+)-beta-Caryophyllene; (+)-Caryolan-1-ol; 7-epi-alpha-Selinene; 5-epi-alpha-Selinene; Avermitilol; Achilleol B; alpha-seco-Amyrin; Marneral; beta-seco-Amyrin; Tirucalla-7,24-dien-3beta-ol; Baruol; (E)-2-epi-beta-Caryophyllene; (+)-epi-alpha-Bisabolol; (+)-Thujopsene

Related pathways:
- Terpenoid backbone biosynthesis
